Organism: Quercus lobata
Source: MapMan bin assignment (PLAZA 5.0)

Subgroup 1 (3):
QL01p023251, QL08p056606, QL08p056627

Subgroup 2 (2):
QL08p023698, QL08p023707

MapMan bin: Protein homeostasis > ubiquitin-proteasome system > ubiquitin-fold protein conjugation > SUMO conjugation (sumoylation) > SUMO E3 ligase activities
Identifier: 19.2.2.2.4
Parent bin: Protein homeostasis > ubiquitin-proteasome system > ubiquitin-fold protein conjugation > SUMO conjugation (sumoylation)
Child terms with annotated genes: Protein homeostasis > ubiquitin-proteasome system > ubiquitin-fold protein conjugation > SUMO conjugation (sumoylation) > SUMO E3 ligase activities > E3 ligase (SIZ1) (3); Protein homeostasis > ubiquitin-proteasome system > ubiquitin-fold protein conjugation > SUMO conjugation (sumoylation) > SUMO E3 ligase activities > E3 ligase (HPY2/NSE2) (2)
